Glycerol degradation via glycerol kinase pathway in Lutibacter maritimus

Class: Polyol metabolism. Proteins placed by automatic annotation (unreviewed entries).

Sub-pathway: sn-glycerol 3-phosphate from glycerol
Step 1 of 1: glycerol kinase (EC 2.7.1.30). Genes: glpK (SAMN04488006_2154, A0A1I6R3T1)
  glycerol + ATP = sn-glycerol 3-phosphate + ADP + H(+) [RHEA:21644]
